# Other glycan degradation - Mannheimia pernigra 17CN0883
KEGG pathway mpeg00511
Organism: Mannheimia pernigra 17CN0883 (Prokaryotes > Bacteria > other Gammaproteobacteria > Mannheimia)
Genes are placed on KEGG's reference pathway by orthology. The organism may not use every step.
Class: Metabolism > Glycan biosynthesis and metabolism

[Genes]
  HV560_07855: exo-alpha-sialidase [K01186; EC 3.2.1.18]
  HV560_03120: alpha-L-fucosidase [K01206; EC 3.2.1.51]
